Glycosylphosphatidylinositol-anchor biosynthesis in Thermomonospora cellulosilytica

Class: Glycolipid biosynthesis. Proteins placed by automatic annotation (unreviewed entries).

Other members. Genes: HNR21_000983 (A0A7W3R704)
